IMP biosynthesis via de novo pathway in Halomonas huangheensis

Class: Purine metabolism. Proteins placed by automatic annotation (unreviewed entries).

Sub-pathway: IMP from 5-formamido-1-(5-phospho-D-ribosyl)imidazole-4-carboxamide
Step 1 of 1: IMP cyclohydrolase (EC 3.5.4.10); phosphoribosylaminoimidazolecarboxamide formyltransferase (EC 2.1.2.3). Genes: purH (BJB45_18005, W1NCU8)
  IMP + H2O = 5-formamido-1-(5-phospho-D-ribosyl)imidazole-4-carboxamide [RHEA:18445]
  (6R)-10-formyltetrahydrofolate + 5-amino-1-(5-phospho-beta-D-ribosyl)imidazole-4-carboxamide = 5-formamido-1-(5-phospho-D-ribosyl)imidazole-4-carboxamide + (6S)-5,6,7,8-tetrahydrofolate [RHEA:22192]

Sub-pathway: N(1)-(5-phospho-D-ribosyl)glycinamide from 5-phospho-alpha-D-ribose 1-diphosphate
Step 1 of 2: amidophosphoribosyltransferase (EC 2.4.2.14). Genes: purF (BJB45_06950, W1N200)
  5-phospho-beta-D-ribosylamine + L-glutamate + diphosphate = 5-phospho-alpha-D-ribose 1-diphosphate + L-glutamine + H2O [RHEA:14905]
Step 2 of 2: phosphoribosylamine--glycine ligase (EC 6.3.4.13). Genes: purD (BJB45_02900, W1N3J0)
  5-phospho-beta-D-ribosylamine + glycine + ATP = N(1)-(5-phospho-beta-D-ribosyl)glycinamide + ADP + phosphate + H(+) [RHEA:17453]

Sub-pathway: N(2)-formyl-N(1)-(5-phospho-D-ribosyl)glycinamide from N(1)-(5-phospho-D-ribosyl)glycinamide (10-formyl THF route)
Step 1 of 1: phosphoribosylglycinamide formyltransferase 1 (EC 2.1.2.2). Genes: purN (BJB45_07235, W1N230)
  N(1)-(5-phospho-beta-D-ribosyl)glycinamide + (6R)-10-formyltetrahydrofolate = N(2)-formyl-N(1)-(5-phospho-beta-D-ribosyl)glycinamide + (6S)-5,6,7,8-tetrahydrofolate + H(+) [RHEA:15053]

Sub-pathway: 5-amino-1-(5-phospho-D-ribosyl)imidazole from N(2)-formyl-N(1)-(5-phospho-D-ribosyl)glycinamide
Step 1 of 2: phosphoribosylformylglycinamidine synthase (EC 6.3.5.3). Genes: purL (BJB45_02125, W1N384)
  N(2)-formyl-N(1)-(5-phospho-beta-D-ribosyl)glycinamide + L-glutamine + ATP + H2O = 2-formamido-N(1)-(5-O-phospho-beta-D-ribosyl)acetamidine + L-glutamate + ADP + phosphate + H(+) [RHEA:17129]
Step 2 of 2: phosphoribosylformylglycinamidine cyclo-ligase (EC 6.3.3.1). Genes: purM (BJB45_07240, W1N0V0)
  2-formamido-N(1)-(5-O-phospho-beta-D-ribosyl)acetamidine + ATP = 5-amino-1-(5-phospho-beta-D-ribosyl)imidazole + ADP + phosphate + H(+) [RHEA:23032]

Sub-pathway: 5-amino-1-(5-phospho-D-ribosyl)imidazole-4-carboxylate from 5-amino-1-(5-phospho-D-ribosyl)imidazole (N5-CAIR route)
Step 1 of 2: 5-(carboxyamino)imidazole ribonucleotide synthase (EC 6.3.4.18). Genes: purK (BJB45_02365, W1N4Y6)
  5-amino-1-(5-phospho-beta-D-ribosyl)imidazole + hydrogencarbonate + ATP = 5-carboxyamino-1-(5-phospho-D-ribosyl)imidazole + ADP + phosphate + 2 H(+) [RHEA:19317]
Step 2 of 2: 5-(carboxyamino)imidazole ribonucleotide mutase (EC 5.4.99.18). Genes: purE (BJB45_02360, W1N3C8)
  5-carboxyamino-1-(5-phospho-D-ribosyl)imidazole + H(+) = 5-amino-1-(5-phospho-D-ribosyl)imidazole-4-carboxylate [RHEA:13193]

Sub-pathway: 5-amino-1-(5-phospho-D-ribosyl)imidazole-4-carboxamide from 5-amino-1-(5-phospho-D-ribosyl)imidazole-4-carboxylate
Step 1 of 2: phosphoribosylaminoimidazolesuccinocarboxamide synthase (EC 6.3.2.6). Genes: purC (BJB45_02215, W1N4V7)
  5-amino-1-(5-phospho-D-ribosyl)imidazole-4-carboxylate + L-aspartate + ATP = (2S)-2-[5-amino-1-(5-phospho-beta-D-ribosyl)imidazole-4-carboxamido]succinate + ADP + phosphate + 2 H(+) [RHEA:22628]
Step 2 of 2: adenylosuccinate lyase (EC 4.3.2.2). Genes: BJB45_04550 (W1N660)
  (2S)-2-[5-amino-1-(5-phospho-beta-D-ribosyl)imidazole-4-carboxamido]succinate = 5-amino-1-(5-phospho-beta-D-ribosyl)imidazole-4-carboxamide + fumarate [RHEA:23920]
  N(6)-(1,2-dicarboxyethyl)-AMP = fumarate + AMP [RHEA:16853]

Sub-pathway: formate from 10-formyl-5,6,7,8-tetrahydrofolate
Step 1 of 1: formyltetrahydrofolate deformylase (EC 3.5.1.10). Genes: purU (BJB45_07450, W1N1D1), purU (BJB45_11645, W1N9F8)
  (6R)-10-formyltetrahydrofolate + H2O = (6S)-5,6,7,8-tetrahydrofolate + formate + H(+) [RHEA:19833]
